KBase model GCF_001488575.1: Nicotinate and nicotinamide metabolism
Organism: Halobacterium hubeiense
11 reactions and 9 genes.
The model file names no subsystems; reactions are grouped by the subsystem or pathway that their identifiers have in BiGG, VMH, KEGG or MetaCyc, so a group may be only a fragment of its pathway.

1. Nicotinamide ribonucleotide phosphohydrolase (rxn01670_c0), EC 3.1.3.5
   H2O + Nicotinamide ribonucleotide → Phosphate + N-Ribosylnicotinamide  (cytosol)
   Genes: HHUB_RS08325
   KEGG R02323

2. Nicotinamide amidohydrolase (rxn00938_c0), EC 3.5.1.19, 3.5.1.4
   H2O + Nicotinamide → NH3 + Niacin  (cytosol)
   Genes: HHUB_RS00360
   KEGG R01268

3. Nicotinate D-ribonucleotide:diphosphate phosphoribosyltransferase (rxn01265_c0), EC 2.4.2.11
   PPi + Nicotinate ribonucleotide ⇌ PRPP + Niacin  (cytosol)
   Genes: HHUB_RS00370
   KEGG R01724

4. Nicotinate-nucleotide:pyrophosphate phosphoribosyltransferase (carboxylating) (rxn02402_c0), EC 2.4.2.19
   H+ + PRPP + Quinolinate → CO2 + PPi + Nicotinate ribonucleotide  (cytosol)
   KEGG R03348

5. Nicotinate D-ribonucleotide phosphohydrolase (rxn02400_c0), EC 3.1.3.5
   H2O + Nicotinate ribonucleotide → Phosphate + Nicotinate D-ribonucleoside  (cytosol)
   Genes: HHUB_RS08325
   KEGG R03346

6. ATP:nicotinamide-nucleotide adenylyltransferase (rxn02155_c0), EC 2.7.7.1, 2.7.7.18
   ATP + Nicotinate ribonucleotide → PPi + Deamido-NAD  (cytosol)
   KEGG R03005

7. deamido-NAD+:ammonia ligase (AMP-forming) (rxn00138_c0), EC 6.3.1.5, 6.3.5.1
   ATP + NH3 + Deamido-NAD → NAD + PPi + AMP + 2 H+  (cytosol)
   Genes: HHUB_RS11160 and HHUB_RS01650
   KEGG R00189

8. ATP:nicotinamide-nucleotide adenylyltransferase (rxn00105_c0), EC 2.7.7.1, 2.7.7.18
   ATP + Nicotinamide ribonucleotide ⇌ NAD + PPi  (cytosol)
   Genes: HHUB_RS02110
   KEGG R00137

9. ATP:NAD+ 2'-phosphotransferase (rxn00077_c0), EC 2.7.1.23
   ATP + NAD ⇌ NADP + ADP + H+  (cytosol)
   Genes: HHUB_RS00665 and HHUB_RS00890 and HHUB_RS10680
   KEGG R00104

10. L-aspartate:oxygen oxidoreductase (rxn00338_c0), EC 1.4.3.16
   O2 + L-Aspartate → H2O2 + H+ + Iminoaspartate  (cytosol)
   KEGG R00481

11. glycerone phosphate:iminosuccinate alkyltransferase (cyclizing) (rxn02988_c0), EC 2.5.1.72
   Glycerone-phosphate + Iminoaspartate → 2 H2O + Phosphate + Quinolinate  (cytosol)
   KEGG R04292

Genes: HHUB_RS08325, HHUB_RS00360, HHUB_RS02110, HHUB_RS00370, HHUB_RS00665, HHUB_RS00890, HHUB_RS10680, HHUB_RS11160, HHUB_RS01650